Organism: Flavobacterium rhamnosiphilum. Proteins placed by automatic annotation (unreviewed entries).

Member: dTDP-4-dehydrorhamnose 3,5-epimerase (EC 5.1.3.13). Genes: rfbC (E0I26_15870, A0A4R5F2W8)
  dTDP-4-dehydro-6-deoxy-alpha-D-glucose = dTDP-4-dehydro-beta-L-rhamnose [RHEA:16969]
Member: dTDP-4-dehydrorhamnose reductase (EC 1.1.1.133). Genes: rfbD (E0I26_15850, A0A4R5F2G9)
  dTDP-beta-L-rhamnose + NADP(+) = dTDP-4-dehydro-beta-L-rhamnose + NADPH + H(+) [RHEA:21796]

Pathway: dTDP-L-rhamnose biosynthesis (carbohydrate biosynthesis) in Flavobacterium rhamnosiphilum.
